EMBL GEMs Pseudoruegeria aquimaris CECT 7680: genome-scale metabolic model of Pseudoruegeria aquimaris CECT 7680
Built automatically with CarveMe from the RefSeq genome (Machado et al. 2018, PMID 30192979).

The model has 1685 reactions, 1234 metabolites and 844 genes. Metabolites by compartment: cytosol 869, periplasm 202, extracellular space 163.
The model file names no subsystems; reactions are grouped by the subsystem or pathway that their identifiers have in BiGG, VMH, KEGG or MetaCyc, so a group may be only a fragment of its pathway.

Subsystems (reactions, genes):
- Exchange and demand reactions: 163, 0
- Cofactor and Prosthetic Group Biosynthesis: 136, 107
- Transport, Inner Membrane: 130, 73
- Glycerophospholipid metabolism: 112, 16
- Alternate Carbon Metabolism: 94, 87
- Nucleotide Salvage Pathway: 94, 54
- Cell Envelope Biosynthesis: 92, 35
- Transport, Outer Membrane Porin: 79, 4
- Transport: 58, 57
- Inorganic Ion Transport and Metabolism: 52, 39
- Membrane Lipid Metabolism: 50, 30
- Arginine and proline metabolism: 37, 34
- Murein Recycling: 30, 25
- Transport, Outer Membrane: 24, 7
- Transport, extracellular: 22, 15
- Valine, leucine, and isoleucine metabolism: 21, 22
- Purine and Pyrimidine Biosynthesis: 20, 21
- Tyrosine, Tryptophan, and Phenylalanine Metabolism: 20, 26
- Glycolysis / Gluconeogenesis: 20, 24
- Reactions with no subsystem: 19, 13
- PHAs Metabolism: 18, 2
- Lysine metabolism: 17, 11
- Oxidative Phosphorylation: 16, 19
- Methionine Metabolism: 15, 13
- Histidine metabolism: 15, 18
- Threonine and Lysine Metabolism: 13, 16
- Murein Biosynthesis: 12, 11
- Folate Metabolism: 12, 13
- Pyruvate metabolism: 11, 14
- Citric Acid Cycle: 11, 13
- Glycine and Serine Metabolism: 11, 13
- Carbohydrates and related molecules: 11, 6
- Pentose phosphate pathway: 11, 10
- Lipopolysaccharide Biosynthesis / Recycling: 11, 10
- Nitrogen metabolism: 10, 9
- Amino acids and related molecules: 10, 8
- 4 hydroxyphenylacetate catabolism: 8, 7
- Tyrosine metabolism: 7, 7
- Lipids: 6, 4
- Cysteine Metabolism: 6, 9
- Aromatic Compound degradation: 6, 2
- Nucleotides and nucleic acids: 5, 2
- Aromatic Compounds Degradation, B Ketoadipate pathway: 5, 4
- Sulfur metabolism: 5, 2
- Methylglyoxal Metabolism: 5, 6
- Fatty acid synthesis: 5, 2
- Central Metabolism: 5, 9
- Anaplerotic Reactions: 5, 7
- Butanoate metabolism: 4, 3
- Nucleotides: 4, 3
- Amino Acid Metabolism: 4, 5
- Alanine and Aspartate Metabolism: 4, 8
- Valine, leucine and isoleucine degradation: 4, 2
- Fructose and mannose metabolism: 4, 4
- Glycine, serine, alanine, and threonine metabolism: 4, 4
- Fatty Acid Degradation: 3, 4
- Vitamins and Cofactor Biosynthesis: 3, 3
- Propanoate metabolism: 3, 3
- Lysine biosynthesis: 3, 2
- TCA cycle: 3, 5
- Glycerolipid metabolism: 3, 4
- Pyrimidine catabolism: 3, 2
- Polyprenyl Metabolism: 3, 2
- Fatty acid activation: 3, 4
- Phosphate and sulfur: 3, 1
- Galactose metabolism: 3, 1
- Glutamate metabolism: 3, 5
- Mannan Metabolism: 3, 1
- NAD Metabolism: 3, 2
- Coenzymes and prosthetic groups: 3, 2
- Nucleotide Metabolism: 2, 3
- Respiratory chain: 2, 1
- Glycine, serine and threonine metabolism: 2, 2
- Alternate Carbon and Nitrogen source, Amines and Polyamines Metabolism: 2, 3
- Other Amino Acid Metabolism: 2, 1
- Folate biosynthesis: 2, 1
- Riboflavin metabolism: 2, 2
- Fatty Acid Metabolism: 2, 0
- Glyoxylate Metabolism: 2, 3
- Energy Metabolism: 2, 2
- Biomass and maintenance functions: 2, 3
- Gluconeogenesis: 2, 3
- Respiration: 2, 2
- Benzoate degradation: 1, 2
- Purine metabolism (De novo): 1, 2
- Stickland Reaction: 1, 1
- Redox Metabolism: 1, 2
- Ubiquinone Biosynthesis: 1, 1
- ROS Detoxification: 1, 0
- Tetrahydrobiopterin: 1, 0
- Methane metabolism: 1, 2
- Membrane bioenergetics: 1, 0
- Putative Transporters: 1, 0
- One carbon pool by folate: 1, 2
- Membrane Metabolism: 1, 0
- Glyoxylate and dicarboxylate metabolism: 1, 1
- Calvin cycle/Pentose phosphate pathway: 1, 1
- Purine metabolism: 1, 1
- Terpenoid backbone biosynthesis: 1, 1
- Fatty acid elongation: 1, 2
- Channel-type facilitator: 1, 6
- Starch and sucrose metabolism: 1, 2
- Inositol phosphate metabolism: 1, 0
- 1 2 Propanediol Catabolism: 1, 1
- Inositol Metabolism: 1, 1
- Other: 1, 0
- Glutathione metabolism: 1, 1
- Aromatic Acid Breakdown: 1, 1
- Homogentisate Pathway: 1, 1
- Vitamin B6 metabolism: 1, 1
- Pyridoxine Metabolism: 1, 1
- PEP-dependent transporter: 1, 0
- Secondary transporters: 1, 0
- Cofactor Metabolism: 1, 0
- Alanine, aspartate and glutamate metabolism: 1, 1
- Oxidoreduction of electron transfer metabolites: 1, 1
- SUCC transport: 1, 1
- FUM transport: 1, 0
- Cofactor and Prosthetic Group Metabolism: 1, 3
- Pyrimidine metabolism: 1, 1
- Thiamine metabolism: 1, 1
- Tryptophan metabolism: 1, 5
- UREA CYCLE: 1, 3
- Transport, ABC system: 1, 5

Biomass reaction Biomass reaction: 0.000215957 10-Formyltetrahydrofolate + 0.497466 L-Alanine + 0.000215957 S-Adenosyl-L-methionine + 0.286451 L-Arginine + 0.233442 L-Asparagine + 0.233442 L-Aspartate + 52.4155 ATP + 0.00504062 Calcium + 0.00504062 Chloride + 0.000557809 Coenzyme A + 9.68419e-05 Co2+ + 0.129292 CTP + 0.000686609 Cu2+ + 0.0886878 L-Cysteine + 0.0253397 DATP + 0.0261638 DCTP + 0.0261638 DGTP + 0.0253397 DTTP + 0.000215957 Flavin adenine dinucleotide oxidized + 0.00650293 Fe2+ + 0.00756142 Fe3+ + 0.254849 L-Glutamine + 0.254849 L-Glutamate + 0.59329 Glycine + 0.208303 GTP + 47.0666 H2O + 0.0917461 L-Histidine + 0.281354 L-Isoleucine + 0.189029 Potassium + 0.436303 L-Leucine + 0.332324 L-Lysine + 0.148832 L-Methionine + 0.00840103 Magnesium + 0.000215957 5,10-Methylenetetrahydrofolate + 0.000669178 Mn2+ + 9.68419e-05 Menaquinol 8 + 0.00177318 Nicotinamide adenine dinucleotide + 0.000432883 Nicotinamide adenine dinucleotide phosphate + 0.179414 L-Phenylalanine + 0.214074 L-Proline + 0.000215957 Pyridoxal 5'-phosphate + 0.000215957 Riboflavin + 0.208977 L-Serine + 0.004201 Sulfate + 0.000215957 5,6,7,8-Tetrahydrofolate + 0.000215957 Thiamine diphosphate + 0.245675 L-Threonine + 0.0550478 L-Tryptophan + 0.133541 L-Tyrosine + 0.0968419 Undecaprenyl-diphospho-N-acetylmuramoyl-(N-acetylglucosamine)-L-ala-D-glu-meso-2,6-diaminopimeloyl-D-ala-D-ala + 0.139553 UTP + 0.409798 L-Valine + 0.000330231 Zinc => 52.2462 ADP + 52.2462 H+ + 52.242 Phosphate + 0.749462 Diphosphate